RNA biosynthesis > transcriptional regulation > transcriptional repression > transcriptional co-repressor (AFP/NINJA)
Salvia bowleyana, MapMan bin assignment (PLAZA 5.0)

Identifier: 15.5.51.3
Parent bin: RNA biosynthesis > transcriptional regulation > transcriptional repression

Genes assigned to this bin (7):
SalBow1G5841, SalBow6G0470, SalBow3G1197, SalBow1G7311, SalBow1G3091, SalBow2G3341, SalBow5G0997
